One subsystem of EMBL GEMs Halomonas chromatireducens AGD 8 3, a genome-scale metabolic model of Halomonas chromatireducens AGD 8 3: 21 reactions and 22 genes.
The model file names no subsystems; reactions are grouped by the subsystem or pathway that their identifiers have in BiGG, VMH, KEGG or MetaCyc, so a group may be only a fragment of its pathway.

1. 3-hydroxyisobutyryl-CoA hydrolase, EC 3.1.2.4
   H2O + (S)-3-Hydroxyisobutyryl-CoA -> CoA + H+ + 3-Hydroxy-2-methylpropanoate  (cytosol)

2. 3-hydroxyisobutyrate dehydrogenase, EC 1.1.1.35
   NAD+ + 3-Hydroxy-2-methylpropanoate -> H+ + NADH + (S)-Methylmalonate semialdehyde  (cytosol)
   Genes: WP_066446883.1 or WP_066451179.1

3. Acetolactate synthase, EC 2.2.1.6
   H+ + 2 Pyruvate -> (S)-2-Acetolactate + CO2  (cytosol)
   Genes: WP_043511804.1 and WP_066443590.1

4. Ketol-acid reductoisomerase (2,3-dihydroxy-3-methylbutanoate), EC 1.1.1.86
   (R)-2,3-Dihydroxy-3-methylbutanoate + NADP+ <-> (S)-2-Acetolactate + H+ + NADPH  (cytosol)
   Genes: WP_066443599.1

5. Acyl CoA dehydrogenase  isobutyryl CoA, EC 1.3.99.2
   O2 + 2 Isobutyryl-CoA -> 2 H2O + 2 2-Methylprop-2-enoyl-CoA  (cytosol)
   Genes: WP_066446130.1

6. Dihydroxy-acid dehydratase (2,3-dihydroxy-3-methylbutanoate), EC 4.2.1.9
   (R)-2,3-Dihydroxy-3-methylbutanoate -> 3-Methyl-2-oxobutanoate + H2O  (cytosol)
   Genes: WP_066443530.1 or WP_066445241.1 or WP_066449488.1 or WP_066452111.1

7. 2-isopropylmalate synthase, EC 2.3.3.13
   3-Methyl-2-oxobutanoate + Acetyl-CoA + H2O -> 3-Carboxy-3-hydroxy-4-methylpentanoate + CoA + H+  (cytosol)
   Genes: WP_066445410.1

8. 2-isopropylmalate hydratase, EC 4.2.1.33
   2-Isopropylmaleate + H2O <-> 3-Carboxy-3-hydroxy-4-methylpentanoate  (cytosol)
   Genes: WP_066452096.1 or (WP_066446475.1 and WP_066452096.1) or (WP_066449683.1 and WP_066449684.1) or (WP_066452095.1 and WP_066452096.1)

9. Valine dehydrogenase, EC 1.4.1.23, 1.4.1.9
   H2O + NAD+ + L-Valine <-> 3-Methyl-2-oxobutanoate + H+ + NADH + Ammonium  (cytosol)
   Genes: WP_066447339.1

10. Valine transaminase, EC 2.6.1.6
   2-Oxoglutarate + L-Valine <-> 3-Methyl-2-oxobutanoate + L-Glutamate  (cytosol)
   Genes: WP_066451187.1 or WP_083517531.1

11. Isoleucine transaminase, EC 2.6.1.42
   2-Oxoglutarate + L-Isoleucine <-> (S)-3-Methyl-2-oxopentanoate + L-Glutamate  (cytosol)
   Genes: WP_066451187.1 or WP_083517531.1

12. Leucine transaminase, EC 2.6.1.67
   2-Oxoglutarate + L-Leucine <-> 4-Methyl-2-oxopentanoate + L-Glutamate  (cytosol)
   Genes: WP_066451187.1

13. Leucine transaminase (irreversible), EC 2.6.1.67
   4-Methyl-2-oxopentanoate + L-Glutamate -> 2-Oxoglutarate + L-Leucine  (cytosol)
   Genes: WP_083517531.1

14. L leucine dehydrogenase, EC 1.4.1.9
   H2O + L-Leucine + NAD+ <-> 4-Methyl-2-oxopentanoate + H+ + NADH + Ammonium  (cytosol)
   Genes: WP_066447339.1

15. 3-isopropylmalate dehydrogenase, EC 1.1.1.85
   3-Carboxy-2-hydroxy-4-methylpentanoate + NAD+ -> 3-Carboxy-4-methyl-2-oxopentanoate + H+ + NADH  (cytosol)
   Genes: WP_066446478.1

16. 2-Oxo-4-methyl-3-carboxypentanoate decarboxylation, EC 1.1.1.85
   3-Carboxy-4-methyl-2-oxopentanoate + H+ -> 4-Methyl-2-oxopentanoate + CO2  (cytosol)
   Genes: none (spontaneous)

17. 3-isopropylmalate dehydratase, EC 4.2.1.33
   3-Carboxy-2-hydroxy-4-methylpentanoate <-> 2-Isopropylmaleate + H2O  (cytosol)
   Genes: WP_066452096.1 or (WP_066446475.1 and WP_066452096.1) or (WP_066449683.1 and WP_066449684.1) or (WP_066452095.1 and WP_066452096.1)

18. L-threonine deaminase, EC 4.3.1.19
   L-Threonine -> 2-Oxobutanoate + Ammonium  (cytosol)
   Genes: WP_066446004.1 or WP_066449247.1

19. 2-aceto-2-hydroxybutanoate synthase, EC 2.2.1.6
   2-Oxobutanoate + H+ + Pyruvate -> (S)-2-Aceto-2-hydroxybutanoate + CO2  (cytosol)
   Genes: WP_043511804.1 and WP_066443590.1

20. Ketol-acid reductoisomerase (2-Acetolactate), EC 1.1.1.86
   (S)-2-Aceto-2-hydroxybutanoate + H+ + NADPH <-> (R)-2,3-Dihydroxy-3-methylpentanoate + NADP+  (cytosol)
   Genes: WP_066443599.1

21. Dihydroxy-acid dehydratase (2,3-dihydroxy-3-methylpentanoate), EC 4.2.1.9
   (R)-2,3-Dihydroxy-3-methylpentanoate -> (S)-3-Methyl-2-oxopentanoate + H2O  (cytosol)
   Genes: WP_066443530.1 or WP_066445241.1 or WP_066449488.1 or WP_066452111.1

Subsystem: Valine, leucine, and isoleucine metabolism